Organism: Phyllostachys heterocycla
Source: PlantRegMap
Method: promoter motif matches that lie in conserved elements or pass the FunTFBS conservation filter

Targets with a functional binding site (FunTFBS) (23):
PH01000028G1170, PH01000058G1660, PH01000569G0510, PH01000609G0620, PH01000750G0370, PH01000909G0340, PH01000975G0030, PH01001036G0550, PH01001050G0390, PH01001125G0210, PH01001133G0430, PH01001406G0170, PH01001496G0450, PH01001608G0180, PH01002248G0180, PH01002252G0350, PH01002606G0160, PH01003365G0070, PH01003905G0050, PH01003943G0040, PH01004160G0100, PH01004512G0090, PH01005776G0060

Targets with a motif in a conserved element (122):
PH01001569G0030, PH01003580G0100, PH01004643G0060, PH01000743G0130, PH01001411G0110, PH01000810G0850, PH01000913G0420, PH01002029G0070, PH01002866G0100, PH01000314G0710, PH01001767G0280, PH01000894G0670, PH01002003G0080, PH01001679G0020, PH01000032G1420, PH01000021G0060, PH01001012G0570, PH01002076G0320, PH01001051G0330, PH01000852G0380, PH01000212G0840, PH01001227G0320, PH01003601G0120, PH01001042G0030, PH01000288G0970,
PH01000343G0070, PH01000186G0130, PH01001301G0200, PH01000595G0350, PH01000383G0390, PH01001962G0180, PH01002280G0320, PH01000038G1280, PH01000532G0050, PH01001390G0400, PH01002929G0150, PH01000413G0890, PH01000159G0130, PH01001053G0370, PH01000209G0490, PH01003309G0050, PH01000033G1700, PH01003295G0040, PH01000777G0280, PH01000164G0630, PH01001601G0380, PH01000058G1390, PH01000212G0990, PH01003147G0100, PH01003629G0020,
PH01004323G0090, PH01000912G0060, PH01001299G0350, PH01000062G1950, PH01002055G0300, PH01000729G0100, PH01001636G0120, PH01000436G0190, PH01004297G0100, PH01001504G0360, PH01003904G0140, PH01000007G1750, PH01001011G0440, PH01001986G0070, PH01003591G0090, PH01000230G0210, PH01000259G0640, PH01000270G0660, PH01001535G0300, PH01002004G0180, PH01000767G0710, PH01000537G0800, PH01002784G0250, PH01002314G0300, PH01000012G0010,
PH01000080G0680, PH01000952G0340, PH01000192G0600, PH01000126G1510, PH01000063G0560, PH01004710G0120, PH01000381G0510, PH01003941G0030, PH01000279G0220, PH01000445G0610, PH01000464G0810, PH01000880G0030, PH01001976G0230, PH01002092G0390, PH01002573G0110, PH01001425G0150, PH01002633G0070, PH01000306G1110, PH01000251G0650, PH01000321G0060, PH01000243G0760, PH01000543G0410, PH01001288G0520, PH01000084G1440, PH01003247G0200,
PH01002517G0100, PH01001664G0370, PH01002151G0170, PH01000926G0380, PH01002379G0050, PH01001693G0410, PH01000281G0890, PH01000632G0220, PH01000332G0520, PH01000953G0380, PH01002176G0120, PH01005781G0020, PH01000214G1150, PH01000026G2120, PH01000716G0700, PH01000218G1010, PH01003244G0020, PH01001209G0550, PH01002816G0020, PH01000675G0100, PH01000028G1290, PH01002238G0310

Regulon: PH01000005G1390 targets
